Organism: Enterobacter genomosp. O. Proteins placed by automatic annotation (unreviewed entries).

Sub-pathway: (R,R)-butane-2,3-diol from pyruvate
Step 2 of 3: acetolactate decarboxylase (EC 4.1.1.5). Genes: AWI28_13010 (A0A0X4ET84)
  (2S)-2-acetolactate + H(+) = (R)-acetoin + CO2 [RHEA:21580]

Pathway: (R,R)-butane-2,3-diol biosynthesis (polyol metabolism) in Enterobacter genomosp. O.
